Sulfur metabolism in Lachancea thermotolerans
Subsystem of ecModel_batch_curated (Yeast-Species-GEMs, ec_Lachancea_thermotolerans_GEM), a genome-scale metabolic model of Lachancea thermotolerans. It holds 18 reactions and 18 genes.

- ADP + GTP + H+ → P1-(5'-adenosyl),P4-(5'-guanosyl) tetraphosphate + phosphate in the cytoplasm. ATP adenylyltransferase (EC 2.7.7.5, 2.7.7.53), encoded by APA1.
- GDP + GTP + H+ → P(1),P(4)-bis(5'-guanosyl) tetraphosphate + phosphate in the cytoplasm. ATP adenylyltransferase (EC 2.7.7.5, 2.7.7.53), encoded by APA1.
- methanethiol + O-acetyl-L-homoserine → acetate + H+ + L-methionine in the cytoplasm. O-acetylhomoserine (thiol)-lyase (EC 2.5.1.47, 2.5.1.49), encoded by MET17.
- ADP + H+ + sulphate → 5'-adenylyl sulfate + phosphate in the cytoplasm. sulfate adenylyltransferase (ADP) (EC 2.7.7.5, 2.7.7.53), encoded by APA1.
- 5'-adenylyl sulfate + ATP + 6.3131e-05 prot_C5DGL6 → 3'-phospho-5'-adenylyl sulfate + ADP + H+ in the cytoplasm. adenylyl-sulfate kinase (No1), encoded by MET14.
- 3'-phospho-5'-adenylyl sulfate + TRX1 → adenosine 3',5'-bismonophosphate + 2 H+ + sulphite + TRX1 disulphide in the cytoplasm. phosphoadenylyl-sulfate reductase (thioredoxin) (EC 1.8.4.8), encoded by (TRX2 and MET16) or (TRX1 and MET16).
- adenosine 3',5'-bismonophosphate + H2O → AMP + phosphate in the cytoplasm. 3',5'-bisphosphate nucleotidase (EC 3.1.3.7), encoded by MET22.
- 5 H+ + 3 NADPH + sulphite → 3 H2O + hydrogen sulfide + 3 NADP(+) in the cytoplasm. sulfite reductase (NADPH2) (EC 1.8.1.2), encoded by MET10 and MET5.
- hydrogen sulfide + O-acetyl-L-serine → acetate + H+ + L-cysteine in the cytoplasm. cysteine synthase (EC 2.5.1.47, 2.5.1.49), encoded by MET17.
- L-cysteine + O-acetyl-L-homoserine → acetate + H+ + L-cystathionine in the cytoplasm. cystathionine gamma-synthase (EC 2.5.1.48), encoded by STR2.
- hydrogen sulfide + O-acetyl-L-homoserine → acetate + H+ + L-homocysteine in the cytoplasm. O-acetylhomoserine (thiol)-lyase (EC 2.5.1.47, 2.5.1.49), encoded by MET17.
- ATP + H+ + sulphate + 1.1384e-05 prot_C5DCC5 → 5'-adenylyl sulfate + diphosphate in the cytoplasm. sulfate adenylyltransferase (No1), encoded by MET3.
- (R)-lactate [cytoplasm] + 2 ferricytochrome c [mitochondrion] → 2 ferrocytochrome c [mitochondrion] + pyruvate [cytoplasm]. (R)-lactate:ferricytochrome-c 2-oxidoreductase (EC 1.1.2.4, 1.1.99.-), encoded by (DLD1 and CYC7) or (DLD1 and CYC1) or (CYC7 and DLD3) or (DLD3 and CYC1).
- 2 ferrocytochrome c + hydrogen peroxide → pmet_r_0437 in the mitochondrion. ferrocytochrome-c:hydrogen-peroxide oxidoreductase (arm), encoded by (CYC7 and CCP1) or (CYC1 and CCP1).
- pmet_r_0437 [mitochondrion] + 2.7778e-07 prot_C5DDS3 [cytoplasm] + 2.7778e-07 prot_C5DKJ3 [cytoplasm] → 2 ferricytochrome c [mitochondrion] + 2 H2O [mitochondrion]. ferrocytochrome-c:hydrogen-peroxide oxidoreductase (No1), encoded by CYC7 and CCP1.
- (R)-lactate + 2 ferricytochrome c → 2 ferrocytochrome c + pyruvate in the mitochondrion. (R)-lactate:ferricytochrome-c 2-oxidoreductase (EC 1.1.2.4, 1.1.99.-), encoded by (DLD2 and CYC7) or (DLD2 and CYC1).
- (S)-lactate [cytoplasm] + 2 ferricytochrome c [mitochondrion] → 2 ferrocytochrome c [mitochondrion] + pyruvate [cytoplasm]. (S)-lactate:ferricytochrome-c 2-oxidoreductase (EC 1.1.2.3), encoded by (CYC7 and CYB2) or (CYC1 and CYB2).
- pmet_r_0437 [mitochondrion] + 2.7778e-07 prot_C5DKJ3 [cytoplasm] → 2 ferricytochrome c [mitochondrion] + 2 H2O [mitochondrion]. ferrocytochrome-c:hydrogen-peroxide oxidoreductase (No2), encoded by CCP1.